Organism: Spirodela polyrhiza
Source: MapMan bin assignment (PLAZA 5.0)

Genes assigned to this bin (6):
Spipo1G0101900, Spipo1G0101800, Spipo2G0125200, Spipo2G0079300, Spipo9G0015100, Spipo17G0015700

MapMan bin: Solute transport > carrier-mediated transport > OPT family > oligopeptide transporter (OPT)
Identifier: 24.2.10.2
Parent bin: Solute transport > carrier-mediated transport > OPT family
